Organism: Litoreibacter arenae DSM 19593. Proteins placed by automatic annotation (unreviewed entries).

Member: long-chain-acyl-CoA dehydrogenase (EC 1.3.8.8); medium-chain acyl-CoA dehydrogenase (EC 1.3.8.7). Genes: thalar_03312 (S9QCE6)
  a long-chain 2,3-saturated fatty acyl-CoA + oxidized [electron-transfer flavoprotein] + H(+) = a long-chain (2E)-enoyl-CoA + reduced [electron-transfer flavoprotein] [RHEA:17721]
  a medium-chain 2,3-saturated fatty acyl-CoA + oxidized [electron-transfer flavoprotein] + H(+) = a medium-chain (2E)-enoyl-CoA + reduced [electron-transfer flavoprotein] [RHEA:14477]
Member: 3-hydroxyacyl-CoA dehydrogenase (EC 1.1.1.35). Genes: thalar_00508 (S9QMY4), thalar_03314 (S9RUK0), thalar_00815 (S9S598)
  a (3S)-3-hydroxyacyl-CoA + NAD(+) = a 3-oxoacyl-CoA + NADH + H(+) [RHEA:22432]
Other members. Genes: thalar_01097 (S9RS33)

Pathway: fatty acid beta-oxidation (lipid metabolism) in Litoreibacter arenae DSM 19593.
